L-lysine degradation via saccharopine pathway in Acinetobacter calcoaceticus

Class: Amino-acid degradation. Proteins placed by automatic annotation (unreviewed entries).

Sub-pathway: glutaryl-CoA from L-lysine
Step 6 of 6: dihydrolipoyllysine-residue succinyltransferase (EC 2.3.1.61). Genes: EC844_102112 (A0A4R1Y4F4)
  N(6)-[(R)-dihydrolipoyl]-L-lysyl-[protein] + succinyl-CoA = N(6)-[(R)-S(8)-succinyldihydrolipoyl]-L-lysyl-[protein] + CoA [RHEA:15213]
